A KEGG organism pathway
Organism: Mycolicibacterium arabiense (Prokaryotes > Bacteria > Actinomycetota > Mycolicibacterium)
Genes are placed on KEGG's reference pathway by orthology. The organism may not use every step.

## Genes
- mfd (MARA_52770): transcription-repair-coupling factor [K03723; EC 5.6.2.4]
- uvrA_1 (MARA_11790): UvrABC system protein A [K03701]
- uvrA_2 (MARA_31940): excinuclease ABC subunit A [K03701]
- uvrB (MARA_11920): UvrABC system protein B [K03702]
- uvrC (MARA_13710): UvrABC system protein C [K03703]
- MARA_23450: DNA helicase [K03657; EC 5.6.2.4]
- MARA_23500: ATP-dependent DNA helicase [K03657; EC 5.6.2.4]
- pcrA (MARA_51660): DNA helicase [K03657; EC 5.6.2.4]
- MARA_12000: DNA polymerase I [K02335; EC 2.7.7.7]
- ligA (MARA_19680): DNA ligase A [K01972; EC 6.5.1.2]
- MARA_50300: helicase [K10843; EC 5.6.2.4]

This pathway is Nucleotide excision repair - Mycolicibacterium arabiense.
KEGG pathway marz03420
Class: Genetic Information Processing > Replication and repair

Nucleotide excision repair (NER) is a mechanism to recognize and repair bulky DNA damage caused by compounds, environmental carcinogens, and exposure to UV-light. In humans hereditary defects in the NER pathway are linked to at least three diseases: xeroderma pigmentosum (XP), Cockayne syndrome (CS), and trichothiodystrophy (TTD). The repair of damaged DNA involves at least 30 polypeptides within two different sub-pathways of NER known as transcription-coupled repair (TCR-NER) and global genome repair (GGR-NER). TCR refers to the expedited repair of lesions located in the actively transcribed strand of genes by RNA polymerase II (RNAP II). In GGR-NER the first step of damage recognition involves XPC-hHR23B complex together with XPE complex (in prokaryotes, uvrAB complex). The following steps of GGR-NER and TCR-NER are similar.
